A KEGG organism pathway
Organism: Sphingomonas daechungensis (Prokaryotes > Bacteria > Alphaproteobacteria > Sphingomonas)
Genes are placed on KEGG's reference pathway by orthology. The organism may not use every step.
Only part of this genome's gene assignments is listed here.

Reactions:
* 2,5-Dichloro-carboxymethylenebut-2-en-4-olide => 2,5-Dichloro-4-oxohex-2-enedioate. 2,5-Dichloro-carboxymethylenebut-2-en-4-olide + H2O <=> 2,5-Dichloro-4-oxohex-2-enedioate (R06835, EC 3.1.1.45). Catalysed by carboxymethylenebutenolidase: H9L15_01545.
* cis-2-Chloro-4-carboxymethylenebut-2-en-1,4-olide => 2-Chloromaleylacetate. cis-2-Chloro-4-carboxymethylenebut-2-en-1,4-olide + H2O <=> 2-Chloromaleylacetate (R05511, EC 3.1.1.45). Catalysed by carboxymethylenebutenolidase: H9L15_01545.
* trans-4-Carboxymethylenebut-2-en-4-olide => 2-Maleylacetate. trans-4-Carboxymethylenebut-2-en-4-olide + H2O <=> 2-Maleylacetate (R06838, EC 3.1.1.45). Catalysed by carboxymethylenebutenolidase: H9L15_01545.
* cis-4-Carboxymethylenebut-2-en-4-olide => 2-Maleylacetate. cis-4-Carboxymethylenebut-2-en-4-olide + H2O <=> 2-Maleylacetate (R03893, EC 3.1.1.45). Catalysed by carboxymethylenebutenolidase: H9L15_01545.
* Protoanemonin => cis-Acetylacrylate. Protoanemonin + H2O <=> cis-Acetylacrylate (R05510, EC 3.1.1.45). Catalysed by carboxymethylenebutenolidase: H9L15_01545.
* 2,3,5-Trichlorodienelactone => 2,3,5-Trichloromaleylacetate. 2,3,5-Trichlorodienelactone + H2O <=> 2,3,5-Trichloromaleylacetate (R09136, EC 3.1.1.45). Catalysed by carboxymethylenebutenolidase: H9L15_01545.

This pathway is Chlorocyclohexane and chlorobenzene degradation - Sphingomonas daechungensis.
KEGG pathway sdh00361
Class: Metabolism > Xenobiotics biodegradation and metabolism
